A KEGG organism pathway
Organism: Halopseudomonas phragmitis (Prokaryotes > Bacteria > other Gammaproteobacteria > Halopseudomonas)
The steps and any description are KEGG's general ones. This genome's genes are matched to them by orthology.
Only part of this genome's gene assignments is listed here.

Reactions:
- GTP => 2,5-Diamino-6-(5-phospho-D-ribosylamino)pyrimidin-4(3H)-one. GTP + 4 H2O <=> Formate + 2,5-Diamino-6-(5-phospho-D-ribosylamino)pyrimidin-4(3H)-one + 2 Orthophosphate (R00425, EC 3.5.4.25). Catalysed by GTP cyclohydrolase II: BVH74_03130; 3,4-dihydroxy 2-butanone 4-phosphate synthase / GTP cyclohydrolase II: BVH74_03165, BVH74_17080.
- D-Ribulose 5-phosphate => L-3,4-Dihydroxybutan-2-one 4-phosphate. D-Ribulose 5-phosphate <=> L-3,4-Dihydroxybutan-2-one 4-phosphate + Formate (R07281, EC 4.1.99.12). Catalysed by 3,4-dihydroxy 2-butanone 4-phosphate synthase / GTP cyclohydrolase II: BVH74_03165, BVH74_17080.
- Riboflavin => FMN. ATP + Riboflavin <=> ADP + FMN (R00549, EC 2.7.1.26). Catalysed by riboflavin kinase / FMN adenylyltransferase: BVH74_08470.
- FMN => FAD. ATP + FMN <=> Diphosphate + FAD (R00161, EC 2.7.7.2). Catalysed by riboflavin kinase / FMN adenylyltransferase: BVH74_08470.
- FMN => Reduced FMN. Reduced FMN + NAD+ <=> FMN + NADH + H+ (R05705, EC 1.5.1.36). Catalysed by 4-hydroxyphenylacetate 3-hydroxylase, reductase component: BVH74_16325, BVH74_17950.
- Dimethylallyl phosphate + Reduced FMN => Prenylated FMNH2. Dimethylallyl phosphate + Reduced FMN <=> Prenylated FMNH2 + Orthophosphate (R11225, EC 2.5.1.129). Catalysed by flavin prenyltransferase: BVH74_09100.
- Riboflavin => Reduced riboflavin. Reduced riboflavin + NAD+ <=> Riboflavin + NADH + H+ (R09750, EC 1.5.1.36). Catalysed by 4-hydroxyphenylacetate 3-hydroxylase, reductase component: BVH74_16325, BVH74_17950.
- FAD => FADH2. FADH2 + NAD+ <=> FAD + NADH + H+ (R09748, EC 1.5.1.36). Catalysed by 4-hydroxyphenylacetate 3-hydroxylase, reductase component: BVH74_16325, BVH74_17950.

This pathway is Riboflavin metabolism - Halopseudomonas phragmitis.
KEGG pathway ppha00740
Class: Metabolism > Metabolism of cofactors and vitamins

Modules complete in this genome:
- Riboflavin biosynthesis, plants and bacteria, GTP => riboflavin/FMN/FAD (M00125)
